Organism: Streptomyces genisteinicus. Proteins placed by automatic annotation (unreviewed entries).

Sub-pathway: sirohydrochlorin from precorrin-2
Step 1 of 1: precorrin-2 dehydrogenase (EC 1.3.1.76). Genes: cobA (IAG43_05130, A0A7H0HPA7)
  precorrin-2 + NAD(+) = sirohydrochlorin + NADH + 2 H(+) [RHEA:15613]

Pathway: siroheme biosynthesis (porphyrin-containing compound metabolism) in Streptomyces genisteinicus.
